Organism: Chenopodium quinoa
Source: MapMan bin assignment (MapMan store resource 546)

Type-I flavone synthase (2):
aur62005987-ra, aur62028083-ra

MapMan bin: Secondary metabolism > phenolics > flavonoid biosynthesis > flavones
Identifier: 9.2.2.4
Parent bin: Secondary metabolism > phenolics > flavonoid biosynthesis
Child terms with annotated genes: Secondary metabolism > phenolics > flavonoid biosynthesis > flavones > type-I flavone synthase (2)
